MapMan bin: Protein homeostasis > autophagy > nucleation complexes > complex-II component VPS38/UVRAG
Species: Oryza sativa Kitaake
Database: MapMan bin assignment (PLAZA 5.0)
Identifier: 19.3.2.6
Parent bin: Protein homeostasis > autophagy > nucleation complexes

Genes assigned to this bin (2):
- OsKitaake05g215800
- OsKitaake06g282400
